Organism: Arabidopsis thaliana Ler
Source: LerCyc enzyme list, placed on PMN pathways by enzyme name (computationally predicted pathway/genome database)

Steps:
1. an acyl-CoA + sn-glycerol 3-phosphate => a 2-lysophosphatidate + coenzyme A (EC 2.3.1.15)
   enzyme: acyl-CoA:sn-glycerol-3-phosphate 1-O-acyltransferase, encoded by GENE-AXX17_AT4G00530, GENE-AXX17_AT5G05590, GENE-AXX17_AT1G01530, GENE-AXX17_AT1G06150, GENE-AXX17_AT4G02430, GENE-AXX17_AT2G34960, GENE-AXX17_AT3G11210, GENE-AXX17_AT1G00680, GENE-AXX17_AT5G60080, GENE-AXX17_AT1G32940, GENE-AXX17_AT3G11340
2. an acyl-CoA + a 2-lysophosphatidate => a phosphatidate + coenzyme A (EC 2.3.1.51)
   enzyme: acyl-CoA:1-acyl-sn-glycerol-3-phosphate 2-O-acyltransferase, encoded by GENE-AXX17_AT1G45450, GENE-AXX17_AT5G39710, GENE-AXX17_AT1G69410, GENE-AXX17_AT3G52240, GENE-AXX17_AT4G27980, GENE-AXX17_AT4G35050, GENE-AXX17_AT3G20050, GENE-AXX17_AT1G68510, GENE-AXX17_AT1G58270
3. H2O + a phosphatidate => phosphate + a 1,2-diacyl-sn-glycerol (EC 3.1.3.4)
   enzyme: phosphatidate phosphatase, encoded by GENE-AXX17_AT3G09210, GENE-AXX17_AT5G66380, GENE-AXX17_AT3G53030, GENE-AXX17_AT1G15770, GENE-AXX17_AT5G02270, GENE-AXX17_AT2G00150, GENE-AXX17_AT4G26180, GENE-AXX17_AT3G01850, GENE-AXX17_AT3G45190, GENE-AXX17_AT5G40790, GENE-AXX17_AT3G19320
   follows step 4
4. CTP + a 1,2-diacyl-sn-glycerol => CDP + a phosphatidate + H+ (EC 2.7.1.174)
   no enzyme is linked to this step in the database
5. 2 1,2-diacyl-sn-glycerol <=> a triacyl-sn-glycerol + a 2-acylglycerol (EC 2.3.1)
   no enzyme is linked to this step in the database
   follows step 3
6. a phosphatidylcholine + a 1,2-diacyl-sn-glycerol => a triacyl-sn-glycerol + a 2-lysophosphatidylcholine (EC 2.3.1.158)
   enzyme: Phospholipid:diacylglycerol acyltransferase, encoded by GENE-AXX17_AT5G13060, GENE-AXX17_AT3G38650, GENE-AXX17_AT1G03310
   follows step 3
7. a 1,2-diacyl-sn-glycerol + an acyl-CoA => a triacyl-sn-glycerol + coenzyme A (EC 2.3.1.20)
   enzyme: acyl-CoA:diacylglycerol acyltransferase, encoded by GENE-AXX17_AT3G29190, GENE-AXX17_AT1G49060, GENE-AXX17_AT5G13060, GENE-AXX17_AT3G43360, GENE-AXX17_AT5G52340, GENE-AXX17_AT3G43340, GENE-AXX17_AT2G35900, GENE-AXX17_AT3G45860, GENE-AXX17_AT3G43350, GENE-AXX17_AT3G29210, GENE-AXX17_AT5G38870, GENE-AXX17_AT2G35910, GENE-AXX17_AT5G38860, GENE-AXX17_AT2G14800, GENE-AXX17_AT5G12190, GENE-AXX17_AT5G15950, GENE-AXX17_AT1G66230, GENE-AXX17_AT5G52330, GENE-AXX17_AT5G34370, GENE-AXX17_AT5G21820, GENE-AXX17_AT1G42370
   follows step 3

Genes (54): GENE-AXX17_AT4G00530, GENE-AXX17_AT5G05590, GENE-AXX17_AT1G01530, GENE-AXX17_AT1G06150, GENE-AXX17_AT4G02430, GENE-AXX17_AT2G34960, GENE-AXX17_AT3G11210, GENE-AXX17_AT1G00680, GENE-AXX17_AT5G60080, GENE-AXX17_AT1G32940, GENE-AXX17_AT3G11340, GENE-AXX17_AT1G45450, GENE-AXX17_AT5G39710, GENE-AXX17_AT1G69410, GENE-AXX17_AT3G52240, GENE-AXX17_AT4G27980, GENE-AXX17_AT4G35050, GENE-AXX17_AT3G20050, GENE-AXX17_AT1G68510, GENE-AXX17_AT1G58270, GENE-AXX17_AT3G09210, GENE-AXX17_AT5G66380, GENE-AXX17_AT3G53030, GENE-AXX17_AT1G15770, GENE-AXX17_AT5G02270, GENE-AXX17_AT2G00150, GENE-AXX17_AT4G26180, GENE-AXX17_AT3G01850, GENE-AXX17_AT3G45190, GENE-AXX17_AT5G40790, GENE-AXX17_AT3G19320, GENE-AXX17_AT5G13060, GENE-AXX17_AT3G38650, GENE-AXX17_AT1G03310, GENE-AXX17_AT3G29190, GENE-AXX17_AT1G49060, GENE-AXX17_AT3G43360, GENE-AXX17_AT5G52340, GENE-AXX17_AT3G43340, GENE-AXX17_AT2G35900, GENE-AXX17_AT3G45860, GENE-AXX17_AT3G43350, GENE-AXX17_AT3G29210, GENE-AXX17_AT5G38870, GENE-AXX17_AT2G35910, GENE-AXX17_AT5G38860, GENE-AXX17_AT2G14800, GENE-AXX17_AT5G12190, GENE-AXX17_AT5G15950, GENE-AXX17_AT1G66230, GENE-AXX17_AT5G52330, GENE-AXX17_AT5G34370, GENE-AXX17_AT5G21820, GENE-AXX17_AT1G42370

Pathway name: diacylglycerol and triacylglycerol biosynthesis

Identifier: TRIGLSYN-PWY
Synonyms: triglyceride biosynthesis; Kennedy pathway; TAG biosynthesis
Pathway class: Fatty Acid and Lipid Biosynthesis
Linked pathways: a triacyl-sn-glycerol -> triacylglycerol degradation
Evidence in the reference record: experimental
References: PMID 22910056, 16135509, 2542283, 19150427

Summary (from the reference record of this pathway):
Triacylglycerol (TAG) is the major lipid reserve in plants and animals. The assembly of TAG occurs in the endoplasmic reticulum (ER). Four consecutive reactions are catalyzed by ER membrane bound enzymes. The two intermediates, phosphatidate and 1,2-diacylglycerol, are also substrates for the synthesis of membrane lipids glycosylglycerides and phosphoglycerides. Thus, the last step in the pathway, catalyzed by diacylglycerol acyltransferase, is the only dedicated step in triacylglycerol synthesis. The traditional Kennedy pathway does not include the reaction (EC 2.3.1.158, phospholipid:diacylglycerol acyltransferase, PDAT) where phospholipid is utilized as the acyl donor in TAG formation. The role of the PDAT route in TAG biosynthesis was clearly shown in yeast[PMID 10829075]. PDAT activity in plants was demonstrated in a few oil seed plants including caster bean[PMID 10829075]. The caster bean seeds have a high content of ricinoleat in the seed oil. Ricinoleat and other unusual fatty acids are modified from acyl groups linked to phospholipids, and transferred to TAG afterwards. PDAT was proposed playing an important role in the last step. However, the contribution of PDAT to TAG biosynthesis in other plants is not clear. Overexpressing or knockout of the Arabidopsis PDAT had no effect on TAG biosynthesis[PMID 15247387, 15907694]. The constitution of different species of saturated and unsaturated fatty acids at the sn-1, sn-2, and sn-3 positions of the glycerol backbone varies among different plants, and is determined by substrate specificities of the three acyltransferases involved in this pathway. The composition of distinct fatty acids in TAG determines the quality and property of lipids of different plants, and also contributes to cold temperature sensitivity of different plants.
